A KEGG organism pathway
Organism: Semicossyphus pulcher (California sheephead) (Eukaryotes > Animals > Fishes > other Teleostei)
Genes are placed on KEGG's reference pathway by orthology. The organism may not use every step.

## Reaction sequence 1
1. N-Acylsphingosine => Galactosylceramide. UDP-alpha-D-galactose + N-Acylsphingosine <=> UDP + Galactosylceramide (R01500, EC 2.4.1.47). Catalysed by ceramide galactosyltransferase: ugt8 (138594867).
2. Galactosylceramide => Sulfatide. 3'-Phosphoadenylyl sulfate + Galactosylceramide <=> Adenosine 3',5'-bisphosphate + Sulfatide (R04017, EC 2.8.2.11). Catalysed by galactosylceramide sulfotransferase: gal3st1b (138602286), 138604008, gal3st1a (138610581).
3. New starting compound: 1-Alkyl-2-acylglycerol => Galactosyl-1-alkyl-2-acylglycerol. 1-Alkyl-2-acylglycerol + UDP-alpha-D-galactose <=> Galactosyl-1-alkyl-2-acylglycerol + UDP (R10804, EC 2.4.1.47). Catalysed by ceramide galactosyltransferase: ugt8.
4. Galactosyl-1-alkyl-2-acylglycerol => Seminolipid. 3'-Phosphoadenylyl sulfate + Galactosyl-1-alkyl-2-acylglycerol <=> Adenosine 3',5'-bisphosphate + Seminolipid (R10805, EC 2.8.2.11). Catalysed by galactosylceramide sulfotransferase: gal3st1b, 138604008, gal3st1a.

## Further reactions
* 1-(1-Alkenyl)-sn-glycero-3-phosphocholine => sn-Glycero-3-phosphocholine. 1-(1-Alkenyl)-sn-glycero-3-phosphocholine + H2O <=> Aldehyde + sn-Glycero-3-phosphocholine (R02745, EC 3.3.2.2). Catalysed by alkenylglycerophosphocholine hydrolase: tmem86b (138603195), tmem86a (138613276).
* sn-Glycero-3-phosphoethanolamine => 1-(1-Alkenyl)-sn-glycero-3-phosphoethanolamine. 1-(1-Alkenyl)-sn-glycero-3-phosphoethanolamine + H2O <=> Aldehyde + sn-Glycero-3-phosphoethanolamine (R03415, EC 3.3.2.2). Catalysed by alkenylglycerophosphocholine hydrolase: tmem86b, tmem86a.
* 1-(1-Alkenyl)-sn-glycero-3-phosphoethanolamine => O-1-Alk-1-enyl-2-acyl-sn-glycero-3-phosphoethanolamine. Acyl-CoA + 1-(1-Alkenyl)-sn-glycero-3-phosphoethanolamine <=> CoA + O-1-Alk-1-enyl-2-acyl-sn-glycero-3-phosphoethanolamine (R04413, EC 2.3.1.121). Catalysed by lysophospholipid acyltransferase: lpcat4 (138600847).
* O-1-Alk-1-enyl-2-acyl-sn-glycero-3-phosphoethanolamine => 1-(1-Alkenyl)-sn-glycero-3-phosphoethanolamine. O-1-Alk-1-enyl-2-acyl-sn-glycero-3-phosphoethanolamine + H2O <=> 1-(1-Alkenyl)-sn-glycero-3-phosphoethanolamine + Carboxylate (R07379, EC 3.1.1.4). Catalysed by secretory phospholipase A2: pla2g3 (138602435), 138610509; cytosolic phospholipase A2: 138602742, 138602944, 138603089; calcium-independent phospholipase A2: pla2g6 (138595372); HRAS-like suppressor 3: 138591623, 138598147, plaat1l (138603404).
* 1-(1-Alkenyl)-sn-glycero-3-phosphoethanolamine => 1-(1-Alkenyl)-sn-glycerol. 1-(1-Alkenyl)-sn-glycero-3-phosphoethanolamine + H2O <=> 1-(1-Alkenyl)-sn-glycerol + Ethanolamine phosphate (R07380, EC 3.1.4.-). Catalysed by ectonucleotide pyrophosphatase/phosphodiesterase family member 6: enpp6 (138598644).
* 1-(1-Alkenyl)-sn-glycero-3-phosphoethanolamine => 1-(1-Alkenyl)-sn-glycero-3-phosphate. 1-(1-Alkenyl)-sn-glycero-3-phosphoethanolamine + H2O <=> 1-(1-Alkenyl)-sn-glycero-3-phosphate + Ethanolamine (R07388, EC 3.1.4.39). Catalysed by ectonucleotide pyrophosphatase/phosphodiesterase family member 2: enpp2 (138583849), enpp2l (138608391); lysophospholipase D: gdpd1 (138596957), gdpd3a (138603155).
* O-1-Alk-1-enyl-2-acyl-sn-glycero-3-phosphoethanolamine <=> 1-Alkenyl-2-acylglycerol. O-1-Alk-1-enyl-2-acyl-sn-glycero-3-phosphoethanolamine + CMP <=> 1-Alkenyl-2-acylglycerol + CDP-ethanolamine (R07384, EC 2.7.8.1). Catalysed by ethanolaminephosphotransferase: selenoi (138585411); choline/ethanolamine phosphotransferase: cept1b (138606222).
* O-1-Alk-1-enyl-2-acyl-sn-glycero-3-phosphoethanolamine => 2-Acyl-1-(1-alkenyl)-sn-glycero-3-phosphate. O-1-Alk-1-enyl-2-acyl-sn-glycero-3-phosphoethanolamine + H2O <=> 2-Acyl-1-(1-alkenyl)-sn-glycero-3-phosphate + Ethanolamine (R07385, EC 3.1.4.4). Catalysed by phospholipase D1/2: pld1a (138590982), pld2 (138594767), pld1b (138595576); phospholipase D3/4: 138591302, pld3 (138597095).
* 1-Alkyl-2-acetyl-sn-glycerol => 2-Acetyl-1-alkyl-sn-glycero-3-phosphocholine. CDP-choline + 1-Alkyl-2-acetyl-sn-glycerol <=> CMP + 2-Acetyl-1-alkyl-sn-glycero-3-phosphocholine (R04321, EC 2.7.8.2). Catalysed by diacylglycerol cholinephosphotransferase: chpt1 (138599290); choline/ethanolamine phosphotransferase: cept1b.
* 2-Acetyl-1-alkyl-sn-glycero-3-phosphocholine => 1-Organyl-2-lyso-sn-glycero-3-phosphocholine. 2-Acetyl-1-alkyl-sn-glycero-3-phosphocholine + H2O <=> 1-Organyl-2-lyso-sn-glycero-3-phosphocholine + Acetate (R04452, EC 3.1.1.47). Catalysed by platelet-activating factor acetylhydrolase: pla2g7 (138584993); platelet-activating factor acetylhydrolase IB subunit alpha: 138596859, 138601613; platelet-activating factor acetylhydrolase IB subunit beta/gamma: pafah1b3 (138584014), pafah1b2 (138605235).
* 1-Organyl-2-lyso-sn-glycero-3-phosphocholine => 2-Acetyl-1-alkyl-sn-glycero-3-phosphocholine. Acetyl-CoA + 1-Organyl-2-lyso-sn-glycero-3-phosphocholine <=> CoA + 2-Acetyl-1-alkyl-sn-glycero-3-phosphocholine (R03437, EC 2.3.1.67). Catalysed by lysophosphatidylcholine acyltransferase / lyso-PAF acetyltransferase: 138584144, lpcat2 (138592248), lpcat1 (138608911); lysophospholipid acyltransferase: lpcat4.
* 1-Organyl-2-lyso-sn-glycero-3-phosphocholine => 1-Radyl-2-acyl-sn-glycero-3-phosphocholine. Acyl-CoA + 1-Organyl-2-lyso-sn-glycero-3-phosphocholine <=> CoA + 1-Radyl-2-acyl-sn-glycero-3-phosphocholine (R03438, EC 2.3.1.23). Catalysed by lysophosphatidylcholine acyltransferase / lyso-PAF acetyltransferase: 138584144, lpcat2, lpcat1.
* 1-Radyl-2-acyl-sn-glycero-3-phosphocholine => 1-Organyl-2-lyso-sn-glycero-3-phosphocholine. 1-Radyl-2-acyl-sn-glycero-3-phosphocholine + H2O <=> 1-Organyl-2-lyso-sn-glycero-3-phosphocholine + Carboxylate (R07387, EC 3.1.1.4). Catalysed by secretory phospholipase A2: pla2g3, 138610509; cytosolic phospholipase A2: 138602742, 138602944, 138603089; calcium-independent phospholipase A2: pla2g6; HRAS-like suppressor 3: 138591623, 138598147, plaat1l.
* 2-Acyl-1-alkyl-sn-glycero-3-phosphate => 1-Alkyl-2-acylglycerol. 2-Acyl-1-alkyl-sn-glycero-3-phosphate + H2O <=> 1-Alkyl-2-acylglycerol + Orthophosphate (R04162, EC 3.1.3.4). Catalysed by phospholipid phosphatase: plpp2a (138591039), 138594641, plpp1a (138601777), ppap2d (138603073), plpp3 (138607063), plpp2b (138607848), 138610259, 138611471.
* 1-Alkyl-2-acylglycerol => 1-Alkyl-2-acylglycerophosphoethanolamine. CDP-ethanolamine + 1-Alkyl-2-acylglycerol <=> CMP + 1-Alkyl-2-acylglycerophosphoethanolamine (R06364, EC 2.7.8.1). Catalysed by ethanolaminephosphotransferase: selenoi; choline/ethanolamine phosphotransferase: cept1b.
* 1-Alkyl-2-acylglycerophosphoethanolamine => O-1-Alk-1-enyl-2-acyl-sn-glycero-3-phosphoethanolamine. 1-Alkyl-2-acylglycerophosphoethanolamine + 2 Ferrocytochrome b5 + Oxygen + 2 H+ <=> O-1-Alk-1-enyl-2-acyl-sn-glycero-3-phosphoethanolamine + 2 Ferricytochrome b5 + 2 H2O (R04571, EC 1.14.19.77). Catalysed by plasmanylethanolamine desaturase: peds1b (138589436), peds1a (138612873).
* 1-Alkyl-2-acylglycerol => 1-Radyl-2-acyl-sn-glycero-3-phosphocholine. 1-Alkyl-2-acylglycerol + CDP-choline <=> 1-Radyl-2-acyl-sn-glycero-3-phosphocholine + CMP (R07389, EC 2.7.8.2). Catalysed by diacylglycerol cholinephosphotransferase: chpt1; choline/ethanolamine phosphotransferase: cept1b.
* Acylglycerone phosphate => O-Alkylglycerone phosphate. Acylglycerone phosphate + Long-chain alcohol <=> O-Alkylglycerone phosphate + Long-chain acid anion (R04311, EC 2.5.1.26). Catalysed by alkyldihydroxyacetonephosphate synthase: agps (138592365).

Name of this pathway: Ether lipid metabolism - Semicossyphus pulcher (California sheephead)
KEGG pathway spul00565
Class: Metabolism > Lipid metabolism

## Modules complete in this genome
* Sulfoglycolipids biosynthesis, ceramide/1-alkyl-2-acylglycerol => sulfatide/seminolipid (M00067)
